16bestgem Scytosiphon promiscuus MALE: nicotine biosynthesis
Organism: Scytosiphon promiscuus
3 reactions and 4 genes.

- L-aspartate + dioxygen => H+ + 2-iminosuccinate + hydrogen peroxide in the cytosol. L-aspartate oxidase, encoded by S_promiscuus_M_contig20_5968_1.
- 2-iminosuccinate + glycerone phosphate => quinolinate + 2 H2O + phosphate in the cytosol. quinolinate synthase, encoded by S_promiscuus_M_contig52_15267_1.
- 5-phospho-α-D-ribose 1-diphosphate + quinolinate + 2 H+ => β-nicotinate D-ribonucleotide + diphosphate + CO2 in the cytosol. Nicotinate-nucleotide:pyrophosphate phosphoribosyltransferase, encoded by (S_promiscuus_M_contig34_10779_1) or (S_promiscuus_M_contig1_703_1).